A KEGG organism pathway
Organism: Francisella frigiditurris (Prokaryotes > Bacteria > other Gammaproteobacteria > Francisella)
Derived from the reference map by orthology, which does not show that the pathway is active here.

[Reactions]
* Ammonia => L-Glutamine. ATP + L-Glutamate + Ammonia <=> ADP + Orthophosphate + L-Glutamine (R00253, EC 6.3.1.2). Catalysed by glutamine synthetase: glnA (KX01_638).
* L-Glutamate <=> Ammonia. L-Glutamate + NADP+ + H2O <=> 2-Oxoglutarate + Ammonia + NADPH + H+ (R00248, EC 1.4.1.4). Catalysed by glutamate dehydrogenase (NADP+): gdh (KX01_51).
* CO2 => HCO3-. HCO3- + H+ <=> CO2 + H2O (R10092, EC 4.2.1.1). Catalysed by carbonic anhydrase: KX01_1227.

The pathway described above: Nitrogen metabolism - Francisella frigiditurris
KEGG pathway frc00910
Class: Metabolism > Energy metabolism
